Drought escape (DE) via ABA-dependent pathway

Organism: Oryza rufipogon
Source: Plant Reactome R-ORU-9928995

Inferred computationally, by protein orthology, from the curated rice pathway; names of forms and residue numbers follow that pathway's proteins.

Part of: Mild drought

Steps (the source gives no order; links and order are inferred where one step's product is used by another):

Step 1. Expression of bZIP23 (ABA-dependent)
Outputs: ORUFI02G35260
Location: nucleoplasm
Leads to: step 7, step 2

Step 2. Expression of TOC1 (ABA-dependent)
Outputs: ORUFI02G25620
Location: nucleoplasm
Activated by: ORUFI02G35260
Leads to: step 4

Step 3. Expression of Ehd2 (ABA-dependent)
Outputs: ORUFI10G10700
Location: nucleoplasm
Leads to: step 4

Step 4. Expression of florigens (ABA-dependent)
Outputs: ORUFI06G03830
Location: nucleoplasm
Activated by: ORUFI10G10700 | ORUFI02G25620

Step 5. Expression of PhyB (ABA-dependent)
Outputs: ORUFI03G15400
Location: nucleoplasm
Inhibitors (-): ABA
Where:
  ABA = (+)-abscisate
Leads to: step 6, step 7

Step 6. Expression of Ehd1 (ABA-dependent)
Outputs: ORUFI10G13160
Location: nucleoplasm
Inhibitors (-): ORUFI03G15400

Step 7. Expression of Ghd7 (ABA-dependent)
Outputs: ORUFI07G09550
Location: nucleoplasm
Activated by: ORUFI03G15400
Inhibitors (-): ORUFI02G35260

Members (7): ORUFI02G25620, ORUFI02G35260, ORUFI03G15400, ORUFI06G03830, ORUFI07G09550, ORUFI10G10700, ORUFI10G13160